A KEGG organism pathway
Organism: Microbacterium oxydans (Prokaryotes > Bacteria > Actinomycetota > Microbacterium)
Derived from the reference map by orthology, which does not show that the pathway is active here.

## Reaction sequence 1
(1) D-Glyceraldehyde 3-phosphate + Pyruvate <=> 1-Deoxy-D-xylulose 5-phosphate. Pyruvate + D-Glyceraldehyde 3-phosphate <=> 1-Deoxy-D-xylulose 5-phosphate + CO2 (R05636, EC 2.2.1.7). Catalysed by 1-deoxy-D-xylulose-5-phosphate synthase: dxs (CVS54_01784).
(2) 1-Deoxy-D-xylulose 5-phosphate => 2-C-Methyl-D-erythritol 4-phosphate. 2-C-Methyl-D-erythritol 4-phosphate + NADP+ <=> 1-Deoxy-D-xylulose 5-phosphate + NADPH + H+ (R05688, EC 1.1.1.267). Catalysed by 1-deoxy-D-xylulose-5-phosphate reductoisomerase: dxr (CVS54_02219).
(3) 2-C-Methyl-D-erythritol 4-phosphate => 4-(Cytidine 5'-diphospho)-2-C-methyl-D-erythritol. 2-C-Methyl-D-erythritol 4-phosphate + CTP <=> 4-(Cytidine 5'-diphospho)-2-C-methyl-D-erythritol + Diphosphate (R05633, EC 2.7.7.60). Catalysed by 2-C-methyl-D-erythritol 4-phosphate cytidylyltransferase / 2-C-methyl-D-erythritol 2,4-cyclodiphosphate synthase: ispDF (CVS54_02806).
(4) 4-(Cytidine 5'-diphospho)-2-C-methyl-D-erythritol => 2-Phospho-4-(cytidine 5'-diphospho)-2-C-methyl-D-erythritol. 4-(Cytidine 5'-diphospho)-2-C-methyl-D-erythritol + ATP <=> 2-Phospho-4-(cytidine 5'-diphospho)-2-C-methyl-D-erythritol + ADP (R05634, EC 2.7.1.148). Catalysed by 4-diphosphocytidyl-2-C-methyl-D-erythritol kinase: ispE (CVS54_02649).
(5) 2-Phospho-4-(cytidine 5'-diphospho)-2-C-methyl-D-erythritol => 2-C-Methyl-D-erythritol 2,4-cyclodiphosphate. 2-Phospho-4-(cytidine 5'-diphospho)-2-C-methyl-D-erythritol <=> 2-C-Methyl-D-erythritol 2,4-cyclodiphosphate + CMP (R05637, EC 4.6.1.12). Catalysed by 2-C-methyl-D-erythritol 4-phosphate cytidylyltransferase / 2-C-methyl-D-erythritol 2,4-cyclodiphosphate synthase: ispDF.
(6) 2-C-Methyl-D-erythritol 2,4-cyclodiphosphate => 1-Hydroxy-2-methyl-2-butenyl 4-diphosphate. 2-C-Methyl-D-erythritol 2,4-cyclodiphosphate + 2 Reduced ferredoxin <=> 1-Hydroxy-2-methyl-2-butenyl 4-diphosphate + H2O + 2 Oxidized ferredoxin (R08689, EC 1.17.7.1). Catalysed by (E)-4-hydroxy-3-methylbut-2-enyl-diphosphate synthase: ispG (CVS54_02212). Alternatively: 1-Hydroxy-2-methyl-2-butenyl 4-diphosphate + H2O + Oxidized flavodoxin <=> 2-C-Methyl-D-erythritol 2,4-cyclodiphosphate + Reduced flavodoxin (R10859, EC 1.17.7.3). Catalysed by (E)-4-hydroxy-3-methylbut-2-enyl-diphosphate synthase: ispG.
(7) 1-Hydroxy-2-methyl-2-butenyl 4-diphosphate => Isopentenyl diphosphate. 1-Hydroxy-2-methyl-2-butenyl 4-diphosphate + 2 Reduced ferredoxin + 2 H+ <=> Isopentenyl diphosphate + 2 Oxidized ferredoxin + H2O (R05884, EC 1.17.7.4). Catalysed by 4-hydroxy-3-methylbut-2-en-1-yl diphosphate reductase: ispH1 (CVS54_02519).
(8) Isopentenyl diphosphate <=> Dimethylallyl diphosphate (R01123, EC 5.3.3.2). Catalysed by isopentenyl-diphosphate Delta-isomerase: idi (CVS54_02757).

## Reaction sequence 2
(1) Dimethylallyl diphosphate + Isopentenyl diphosphate => Geranyl diphosphate. Dimethylallyl diphosphate + Isopentenyl diphosphate <=> Diphosphate + Geranyl diphosphate (R01658, EC 2.5.1.1). Catalysed by geranylgeranyl diphosphate synthase, type I: ispB (CVS54_01477); geranylgeranyl diphosphate synthase, type II: CVS54_02758.
(2) Geranyl diphosphate + Isopentenyl diphosphate => trans,trans-Farnesyl diphosphate. Geranyl diphosphate + Isopentenyl diphosphate <=> Diphosphate + trans,trans-Farnesyl diphosphate (R02003, EC 2.5.1.10). Catalysed by geranylgeranyl diphosphate synthase, type I: ispB; geranylgeranyl diphosphate synthase, type II: CVS54_02758.
(3) trans,trans-Farnesyl diphosphate + Isopentenyl diphosphate => Geranylgeranyl diphosphate. trans,trans-Farnesyl diphosphate + Isopentenyl diphosphate <=> Diphosphate + Geranylgeranyl diphosphate (R02061, EC 2.5.1.29). Catalysed by geranylgeranyl diphosphate synthase, type I: ispB; geranylgeranyl diphosphate synthase, type II: CVS54_02758.

## Further reactions
* Acetyl-CoA <=> Acetoacetyl-CoA. 2 Acetyl-CoA <=> CoA + Acetoacetyl-CoA (R00238, EC 2.3.1.9). Catalysed by acetyl-CoA C-acetyltransferase: CVS54_02106.
* Geranyl diphosphate + Isopentenyl diphosphate => 2-cis,6-trans-Farnesyl diphosphate. Geranyl diphosphate + Isopentenyl diphosphate <=> 2-cis,6-trans-Farnesyl diphosphate + Diphosphate (R08528, EC 2.5.1.68). Catalysed by short-chain Z-isoprenyl diphosphate synthase: CVS54_02528.
* 1-Hydroxy-2-methyl-2-butenyl 4-diphosphate => Dimethylallyl diphosphate. Dimethylallyl diphosphate + 2 Oxidized ferredoxin + H2O <=> 1-Hydroxy-2-methyl-2-butenyl 4-diphosphate + 2 Reduced ferredoxin + 2 H+ (R08210, EC 1.17.7.4). Catalysed by 4-hydroxy-3-methylbut-2-en-1-yl diphosphate reductase: ispH1.
* trans,trans-Farnesyl diphosphate => di-trans,poly-cis-Undecaprenyl diphosphate. trans,trans-Farnesyl diphosphate + 8 Isopentenyl diphosphate <=> di-trans,poly-cis-Undecaprenyl diphosphate + 8 Diphosphate (R06447, EC 2.5.1.31). Catalysed by undecaprenyl diphosphate synthase: CVS54_01664.

Name of this pathway: Terpenoid backbone biosynthesis - Microbacterium oxydans
KEGG pathway moy00900
Class: Metabolism > Metabolism of terpenoids and polyketides

## Modules complete in this genome
* C10-C20 isoprenoid biosynthesis, bacteria (M00364)
* C10-C20 isoprenoid biosynthesis, archaea (M00365)
* C5 isoprenoid biosynthesis, non-mevalonate pathway (M00096)
